Propanoate degradation in Nocardioides luteus

Class: Organic acid metabolism. Proteins placed by automatic annotation (unreviewed entries).

Member: aconitate hydratase (EC 4.2.1.3). Genes: UG56_000710 (A0A1J4NBM6)
  citrate = D-threo-isocitrate [RHEA:10336]
Member: 3-isopropylmalate dehydratase (EC 4.2.1.33). Genes: leuC (UG56_003055, A0A1J4NA76)
  (2R,3S)-3-isopropylmalate = (2S)-2-isopropylmalate [RHEA:32287]
